# Cysteine and methionine metabolism - Sphingomonas sinipercae
KEGG pathway ssin00270
Organism: Sphingomonas sinipercae (Prokaryotes > Bacteria > Alphaproteobacteria > Sphingomonas)
Projected from a reference pathway through KEGG orthologs, so not all of it need apply to this organism.
Class: Metabolism > Amino acid metabolism

Cysteine biosynthesis, serine => cysteine (module M00021, complete in this genome):
1. L-Serine <=> O-Acetyl-L-serine. L-Serine + Acetyl-CoA <=> O-Acetyl-L-serine + CoA (R00586, EC 2.3.1.30). Catalysed by serine O-acetyltransferase: cysE (G7078_09150).
2. O-Acetyl-L-serine + Hydrogen sulfide => L-Cysteine. O-Acetyl-L-serine + Hydrogen sulfide <=> L-Cysteine + Acetate (R00897, EC 2.5.1.47). Catalysed by cysteine synthase: cysK (G7078_08680).

Methionine degradation (module M00035, partly present):
1. L-Methionine => S-Adenosyl-L-methionine. Orthophosphate + Diphosphate + S-Adenosyl-L-methionine <=> ATP + L-Methionine + H2O (R00177, EC 2.5.1.6). Catalysed by S-adenosylmethionine synthetase: G7078_03905.
2. S-Adenosyl-L-methionine => S-Adenosyl-L-homocysteine. S-Adenosyl-L-methionine + DNA cytosine <=> S-Adenosyl-L-homocysteine + 5-Methylcytosine in DNA (R04858, EC 2.1.1.37). Catalysed by DNA (cytosine-5)-methyltransferase 1: G7078_02875.
3. S-Adenosyl-L-homocysteine => L-Homocysteine. S-Adenosyl-L-homocysteine + H2O <=> Adenosine + L-Homocysteine (R00192, EC 3.13.2.1). Catalysed by adenosylhomocysteinase: G7078_07465.
4. L-Serine + L-Homocysteine => L-Cystathionine. Reaction R01290. No gene is listed for this step.

Further reactions:
  5'-Methylthioadenosine => S-Methyl-5-thio-D-ribose 1-phosphate. 5'-Methylthioadenosine + Orthophosphate <=> Adenine + S-Methyl-5-thio-D-ribose 1-phosphate (R01402, EC 2.4.2.28). Catalysed by purine-nucleoside/S-methyl-5'-thioadenosine phosphorylase / adenosine deaminase: pgeF (G7078_02495).
  4-Methylthio-2-oxobutanoic acid => L-Methionine. 4-Methylthio-2-oxobutanoic acid + L-Glutamate <=> L-Methionine + 2-Oxoglutarate (R07396, EC 2.6.1.57). Catalysed by aromatic-amino-acid transaminase: G7078_08085.
  L-Aspartate => 4-Phospho-L-aspartate. ATP + L-Aspartate <=> ADP + 4-Phospho-L-aspartate (R00480, EC 2.7.2.4). Catalysed by aspartate kinase: G7078_10445.
  4-Phospho-L-aspartate => L-Aspartate 4-semialdehyde. L-Aspartate 4-semialdehyde + Orthophosphate + NADP+ <=> 4-Phospho-L-aspartate + NADPH + H+ (R02291, EC 1.2.1.11). Catalysed by aspartate-semialdehyde dehydrogenase: G7078_07500.
  L-Cystathionine => L-Homocysteine. L-Cystathionine + H2O <=> L-Homocysteine + Ammonia + Pyruvate (R01286, EC 4.4.1.13). Catalysed by cysteine-S-conjugate beta-lyase: metC (G7078_07380).
  L-Homocysteine => L-Methionine. 5-Methyltetrahydrofolate + L-Homocysteine <=> Tetrahydrofolate + L-Methionine (R00946, EC 2.1.1.13). Catalysed by 5-methyltetrahydrofolate--homocysteine methyltransferase: metH (G7078_09735), G7078_09740.
  L-Methionine => Methanethiol. L-Methionine + H2O <=> Methanethiol + Ammonia + 2-Oxobutanoate (R00654, EC 4.4.1.11). Catalysed by methionine-gamma-lyase: G7078_02490.
  2-Oxobutanoate <=> (S)-2-Aminobutanoate. (S)-2-Aminobutanoate + 2-Oxoglutarate <=> 2-Oxobutanoate + L-Glutamate (R10991, EC 2.6.1.42). Catalysed by branched-chain amino acid aminotransferase: G7078_07375.
  (S)-2-Aminobutanoate => gamma-L-Glutamyl-L-2-aminobutyrate. ATP + L-Glutamate + (S)-2-Aminobutanoate <=> ADP + Orthophosphate + gamma-L-Glutamyl-L-2-aminobutyrate (R10993, EC 6.3.2.2). Catalysed by glutamate---cysteine ligase: G7078_10300.
  L-Cysteine <=> Pyruvate. L-Cysteine + H2O <=> Hydrogen sulfide + Pyruvate + Ammonia (R00782, EC 4.4.1.13). Catalysed by cysteine-S-conjugate beta-lyase: metC.
  Mercaptopyruvate => Pyruvate. Mercaptopyruvate + Thioredoxin <=> Hydrogen sulfide + Pyruvate + Thioredoxin disulfide (R03105, EC 2.8.1.2). Catalysed by thiosulfate/3-mercaptopyruvate sulfurtransferase: sseA (G7078_10240).
  L-Cystine => Thiocysteine. L-Cystine + H2O <=> Pyruvate + Ammonia + Thiocysteine (R02408, EC 4.4.1.13). Catalysed by cysteine-S-conjugate beta-lyase: metC.
  O-Phospho-L-serine <=> 3-Phosphonooxypyruvate. O-Phospho-L-serine + 2-Oxoglutarate <=> 3-Phosphonooxypyruvate + L-Glutamate (R04173, EC 2.6.1.52). Catalysed by phosphoserine aminotransferase: G7078_03490.
  3-Phosphonooxypyruvate <=> 3-Phospho-D-glycerate. 3-Phospho-D-glycerate + NAD+ <=> 3-Phosphonooxypyruvate + NADH + H+ (R01513, EC 1.1.1.95). Catalysed by D-3-phosphoglycerate dehydrogenase / 2-oxoglutarate reductase: G7078_03495.
  O-Phospho-L-serine => L-Cysteine. O-Phospho-L-serine + Hydrogen sulfide <=> L-Cysteine + Orthophosphate (R07274, EC 2.5.1.47). Catalysed by cysteine synthase: cysK.
  L-Methionine S-oxide => L-Methionine. L-Methionine + Thioredoxin disulfide + H2O <=> L-Methionine S-oxide + Thioredoxin (R02025, EC 1.8.4.14). Catalysed by L-methionine (R)-S-oxide reductase: G7078_04295.
  (2R)-3-Sulfolactate <=> 3-Sulfopyruvate. (2R)-3-Sulfolactate + NAD+ <=> 3-Sulfopyruvate + NADH + H+ (R07136, EC 1.1.1.37). Catalysed by malate dehydrogenase: mdh (G7078_09770).

Modules complete in this genome:
  Cysteine biosynthesis, serine => cysteine (M00021)
